One subsystem of Minicystis-rosea (paromita98/RECONSTRUCTION-OF-GENOME-SCALE-METABOLIC-MODEL), a genome-scale metabolic model of Minicystis rosea: 9 reactions and 13 genes.

reaction | equation | compartment | EC | gene rule | PMID
Acetyl-CoA:acetyl-CoA C-acetyltransferase | 2 Acetyl-CoA <-> CoA + Acetoacetyl-CoA | cytosol | 2.3.1.16, 2.3.1.9 | NZ_CP016211_1_11582027_11580825 or NZ_CP016211_1_11746248_11747453 or NZ_CP016211_1_11976313_11975165 or NZ_CP016211_1_12117659_12118888 or NZ_CP016211_1_13986125_13987357 or NZ_CP016211_1_3589610_3588408 or NZ_CP016211_1_3790429_3789248 | -
acetyl-CoA:acetoacetyl-CoA C-acetyltransferase (thioester-hydrolysing, carboxymethyl-forming) | H2O + Acetyl-CoA + Acetoacetyl-CoA -> H+ + CoA + HMG-CoA | cytosol | 2.3.3.10, 4.1.3.5 | NZ_CP016211_1_9430695_9431765 | -
(R)-Mevalonate:NADP+ oxidoreductase (CoA acylating) | 2 H+ + 2 NADPH + HMG-CoA -> 2 NADP + CoA + Mevalonic acid | cytosol | 1.1.1.34 | NZ_CP016211_1_5555133_5556290 | -
ATP:(R)-mevalonate 5-phosphotransferase | ATP + Mevalonic acid -> H+ + ADP + 5-phosphomevalonate | cytosol | 2.7.1.36 | - | -
ATP:(R)-5-phosphomevalonate phosphotransferase | H+ + ATP + 5-phosphomevalonate <-> ADP + 5-diphosphomevalonate | cytosol | 2.7.4.2 | - | -
ATP:(R)-5-diphosphomevalonate carboxy-lyase (adding ATP; isopentenyl-diphosphate-forming) | ATP + 5-diphosphomevalonate -> CO2 + ADP + Phosphate + Isopentenyldiphosphate | cytosol | 4.1.1.33 | NZ_CP016211_1_3598113_3599087 | -
Isopentenyl-diphosphate delta3-delta2-isomerase | Isopentenyldiphosphate <-> DMAPP | cytosol | 5.3.3.2 | NZ_CP016211_1_14547627_14548490 | -
butanoyl-CoA:acetyl-CoA C-butanoyltransferase | Acetyl-CoA + Butyryl-CoA <-> CoA + 3-Oxohexanoyl-CoA | cytosol | 2.3.1.16, 2.3.1.9 | NZ_CP016211_1_11582027_11580759 or NZ_CP016211_1_11746263_11747450 | -
Isopentenyl phosphate isomerase | Isopentenyl phosphate <-> DMAP | cytosol | 5.3.3.2 | NZ_CP016211_1_14547627_14548490 | -

Subsystem: mevalonate pathway I